Organism: Mycolicibacterium bacteremicum. Proteins placed by automatic annotation (unreviewed entries).

Member: diacylglycerol O-acyltransferase (EC 2.3.1.20). Genes: BST17_27705 (A0A1W9YNQ0), BST17_26610 (A0A1W9YP32), BST17_18370 (A0A1W9YU68), BST17_09455 (A0A1W9YZC9), BST17_11165 (A0A1W9YZJ3), BST17_04605 (A0A1W9Z1S6)
  an acyl-CoA + a 1,2-diacyl-sn-glycerol = a triacyl-sn-glycerol + CoA [RHEA:10868]
Other members. Genes: BST17_01840 (A0A1W9Z4T7)

Pathway: triacylglycerol biosynthesis (glycerolipid metabolism) in Mycolicibacterium bacteremicum.
